Na+-translocating Fd:NADH oxidoreductase in Candidatus Koribacter versatilis Ellin345

Genome GCF_000014005.1 (Acidobacteriota); 1 of 6 orthologous groups present.

- RnfC, Na+-translocating ferredoxin:NAD+ oxidoreductase  RNF, RnfC subunit (COG4656; EC 7.2.1.2): ACID345_RS05330 (WP_011521844.1, 84 aa)
  2 reduced [2Fe-2S]-[ferredoxin] + Na(+)(in) + NAD(+) + H(+) = 2 oxidized [2Fe-2S]-[ferredoxin] + Na(+)(out) + NADH
Not found in this genome: RnfA (COG4657), RnfB (COG2878), RnfD (COG4658), RnfE (COG4660), RnfG (COG4659)
